Siroheme biosynthesis in Candidatus Nitrosarchaeum limnium BG20

Class: Porphyrin-containing compound metabolism. Proteins placed by automatic annotation (unreviewed entries).

Sub-pathway: sirohydrochlorin from precorrin-2
Step 1 of 1: precorrin-2 dehydrogenase (EC 1.3.1.76). Genes: BG20_I2189 (S2E0A6)
  precorrin-2 + NAD(+) = sirohydrochlorin + NADH + 2 H(+) [RHEA:15613]
